(R)-pantothenate biosynthesis in Actinidia chinensis var. chinensis

Class: Cofactor biosynthesis. Proteins placed by automatic annotation (unreviewed entries).

Sub-pathway: (R)-pantothenate from (R)-pantoate and beta-alanine
Step 1 of 1: pantoate--beta-alanine ligase (AMP-forming) (EC 6.3.2.1). Genes: CEY00_Acc29906 (A0A2R6PEB1)
  (R)-pantoate + beta-alanine + ATP = (R)-pantothenate + AMP + diphosphate + H(+) [RHEA:10912]
